EMBL GEMs Salinisphaera shabanensis E1L3A: Folate biosynthesis
Organism: Salinisphaera shabanensis E1L3A
3 reactions and 2 genes.
The model file names no subsystems; reactions are grouped by the subsystem or pathway that their identifiers have in BiGG, VMH, KEGG or MetaCyc, so a group may be only a fragment of its pathway.

1. Dihydroneopterin aldolase
   Dihydroneopterin → Glycolaldehyde + 2 Amino 4 hydroxy 6 hydroxymethyl 7 8 dihydropteridine  (cytosol)

2. Dihydropteroate synthase
   4-Aminobenzoate + 2 Amino 4 hydroxy 6 hydroxymethyl 7 8 dihydropteridine → Dihydropteroate + H2O  (cytosol)
   Genes: WP_006913447.1

3. PABB, EC 2.6.1.85
   Chorismate + Ammonium → 4-amino-4-deoxychorismate + H2O  (cytosol)
   Genes: WP_006912786.1